Selenocompound metabolism - Tolypothrix tenuis
KEGG pathway ttq00450
Organism: Tolypothrix tenuis (Prokaryotes > Bacteria > Cyanobacteriota > Tolypothrix)
Genes are placed on KEGG's reference pathway by orthology. The organism may not use every step.
Class: Metabolism > Metabolism of other amino acids

## Reactions
* L-Selenocysteine => L-Alanine + Hydrogen selenide. L-Selenocysteine + Reduced acceptor <=> Hydrogen selenide + L-Alanine + Acceptor (R03599, EC 4.4.1.16). Catalysed by cysteine desulfurase / selenocysteine lyase: NIES37_17940.
* Selenate => Adenylyl selenate. ATP + Selenate <=> Diphosphate + Adenylyl selenate (R04929, EC 2.7.7.4). Catalysed by sulfate adenylyltransferase: sat (NIES37_23260).
* Selenohomocysteine => L-Selenomethionine. Selenohomocysteine + 5-Methyltetrahydropteroyltri-L-glutamate <=> L-Selenomethionine + Tetrahydropteroyltri-L-glutamate (R09365, EC 2.1.1.13). Catalysed by 5-methyltetrahydrofolate--homocysteine methyltransferase: NIES37_63010.
* L-Selenomethionine => Selenomethionyl-tRNA(Met). ATP + L-Selenomethionine + tRNA(Met) <=> AMP + Diphosphate + Selenomethionyl-tRNA(Met) (R04773, EC 6.1.1.10). Catalysed by methionyl-tRNA synthetase: NIES37_10890.
* Selenite => Hydrogen selenide. Hydrogen selenide + 3 NADP+ + 3 H2O <=> Selenite + 3 NADPH + 5 H+ (R03596, EC 1.8.1.9). Catalysed by thioredoxin reductase (NADPH): NIES37_11400, NIES37_12920.
* Methylselenic acid => Methaneselenol. 2 NADPH + 2 H+ + Methylselenic acid <=> 2 NADP+ + 2 H2O + Methaneselenol (R09372, EC 1.8.1.9). Catalysed by thioredoxin reductase (NADPH): NIES37_11400, NIES37_12920.
